Isopentenyl diphosphate biosynthesis via DXP pathway in Gossypium klotzschianum

Class: Isoprenoid biosynthesis. Proteins placed by automatic annotation (unreviewed entries).

Sub-pathway: isopentenyl diphosphate from 1-deoxy-D-xylulose 5-phosphate
Step 1 of 6: 1-deoxy-D-xylulose-5-phosphate reductoisomerase (EC 1.1.1.267). Genes: Goklo_018558 (A0A7J8ULS1)
  2-C-methyl-D-erythritol 4-phosphate + NADP(+) = 1-deoxy-D-xylulose 5-phosphate + NADPH + H(+) [RHEA:13717]
Step 4 of 6: 2-C-methyl-D-erythritol 2,4-cyclodiphosphate synthase (EC 4.6.1.12). Genes: Goklo_028162 (A0A7J8U0J5)
  4-CDP-2-C-methyl-D-erythritol 2-phosphate = 2-C-methyl-D-erythritol 2,4-cyclic diphosphate + CMP [RHEA:23864]
